MapMan bin: RNA processing > RNA modification > tRNA methylation > tRNA adenosine-methyltransferase (TRM13)
Species: Cucumis sativus L.
Database: MapMan bin assignment (PLAZA 5.0)
Identifier: 16.5.7.12
Parent bin: RNA processing > RNA modification > tRNA methylation

Genes assigned to this bin (1):
- CsaV3_7G030430
